Organism: Prevotella bivia DSM 20514. Proteins placed by automatic annotation (unreviewed entries).

Sub-pathway: chorismate from D-erythrose 4-phosphate and phosphoenolpyruvate
Step 3 of 7: 3-dehydroquinate dehydratase (EC 4.2.1.10). Genes: aroQ (PrebiDRAFT_0644, I4Z846)
  3-dehydroquinate = 3-dehydroshikimate + H2O [RHEA:21096]
Step 5 of 7: shikimate kinase (EC 2.7.1.71). Genes: aroK (PrebiDRAFT_0860, I4Z8Q6)
  shikimate + ATP = 3-phosphoshikimate + ADP + H(+) [RHEA:13121]
Step 6 of 7: 3-phosphoshikimate 1-carboxyvinyltransferase (EC 2.5.1.19). Genes: aroA (PrebiDRAFT_1807, I4ZB96)
  3-phosphoshikimate + phosphoenolpyruvate = 5-O-(1-carboxyvinyl)-3-phosphoshikimate + phosphate [RHEA:21256]
Step 7 of 7: chorismate synthase (EC 4.2.3.5). Genes: aroC (PrebiDRAFT_0152, I4Z6V4)
  5-O-(1-carboxyvinyl)-3-phosphoshikimate = chorismate + phosphate [RHEA:21020]

Pathway: chorismate biosynthesis (metabolic intermediate biosynthesis) in Prevotella bivia DSM 20514.
